XMP biosynthesis via salvage pathway in Carnobacterium viridans

Class: Purine metabolism. Proteins placed by automatic annotation (unreviewed entries).

Sub-pathway: XMP from xanthine
Step 1 of 1: xanthine phosphoribosyltransferase (EC 2.4.2.22). Genes: xpt (SAMN04487752_1017, A0A1H0YL34)
  XMP + diphosphate = xanthine + 5-phospho-alpha-D-ribose 1-diphosphate [RHEA:10800]
